Organism: Homo sapiens

Components:
- OSTN (Osteocrin, UniProt P61366)
- FAM107B (Protein FAM107B, UniProt Q9H098)

hu.MAP: huMAP3_03485.1
Evidence: machine learning method evidence used in automatic assertion (ECO:0008004)

Complex: Predicted complex FAM107B-OSTN
Complex Portal accession: CPX-20138